Organism: Chara braunii
Source: MapMan bin assignment (PLAZA 5.0)

Genes assigned to this bin (1):
- CBR_g50040

MapMan bin: Chromatin organisation > nucleosome remodeling > other chromatin remodeling activities > Rad54-like group > chromatin remodeling factor (ATRX)
Identifier: 12.4.8.1.2
Parent bin: Chromatin organisation > nucleosome remodeling > other chromatin remodeling activities > Rad54-like group
